Pathway: Methane metabolism - Modestobacter sp. L9-4
KEGG pathway mom00680
Organism: Modestobacter sp. L9-4 (Prokaryotes > Bacteria > Actinomycetota > Modestobacter)
Derived from the reference map by orthology, which does not show that the pathway is active here.
Only part of this genome's gene assignments is listed here.
Class: Metabolism > Energy metabolism

[Serine biosynthesis, glycerate-3P => serine (module M00020, partly present)]
1) 3-Phospho-D-glycerate => 3-Phosphonooxypyruvate. Reaction R01513.
2) 3-Phosphonooxypyruvate => O-Phospho-L-serine. O-Phospho-L-serine + 2-Oxoglutarate <=> 3-Phosphonooxypyruvate + L-Glutamate (R04173, EC 2.6.1.52). Catalysed by phosphoserine aminotransferase: serC (KUM42_13720).
3) O-Phospho-L-serine => L-Serine. O-Phospho-L-serine + H2O <=> L-Serine + Orthophosphate (R00582, EC 3.1.3.3). Catalysed by phosphoserine phosphatase: serB (KUM42_16275).

[Formaldehyde assimilation, ribulose monophosphate pathway (module M00345, partly present)]
1) D-Ribulose 5-phosphate + Formaldehyde => D-arabino-Hex-3-ulose 6-phosphate. Reaction R05338.
2) D-arabino-Hex-3-ulose 6-phosphate => D-Fructose 6-phosphate. Reaction R05339.
3) D-Fructose 6-phosphate => D-Fructose 1,6-bisphosphate. ATP + D-Fructose 6-phosphate <=> ADP + D-Fructose 1,6-bisphosphate (R00756, EC 2.7.1.11). Catalysed by ATP-dependent phosphofructokinase / diphosphate-dependent phosphofructokinase: KUM42_10615.
4) D-Fructose 1,6-bisphosphate <=> D-Glyceraldehyde 3-phosphate. D-Fructose 1,6-bisphosphate <=> Glycerone phosphate + D-Glyceraldehyde 3-phosphate (R01068, EC 4.1.2.13). Catalysed by fructose-bisphosphate aldolase, class II: fbaA (KUM42_08565).

[Further reactions]
- 2-Phospho-D-glycerate <=> Phosphoenolpyruvate. 2-Phospho-D-glycerate <=> Phosphoenolpyruvate + H2O (R00658, EC 4.2.1.11). Catalysed by enolase 1/2/3: eno (KUM42_14195).
- Phosphoenolpyruvate => Oxaloacetate. Orthophosphate + Oxaloacetate <=> H2O + Phosphoenolpyruvate + CO2 (R00345, EC 4.1.1.31). Catalysed by phosphoenolpyruvate carboxylase: ppc (KUM42_13770).
- Oxaloacetate => (S)-Malate. (S)-Malate + NAD+ <=> Oxaloacetate + NADH + H+ (R00342, EC 1.1.1.37). Catalysed by malate dehydrogenase: mdh (KUM42_06865).
- Acetate <=> Acetyl-CoA. ATP + Acetate + CoA <=> AMP + Diphosphate + Acetyl-CoA (R00235, EC 6.2.1.1). Catalysed by acetyl-CoA synthetase: acs (KUM42_12685).
- (2S)-2-Phospholactate => (2S)-Lactyl-2-diphospho-5'-guanosine. (2S)-2-Phospholactate + GTP <=> (2S)-Lactyl-2-diphospho-5'-guanosine + Diphosphate (R09397, EC 2.7.7.68). Catalysed by 2-phospho-L-lactate/phosphoenolpyruvate guanylyltransferase: cofC (KUM42_05245).
- (2S)-Lactyl-2-diphospho-5'-guanosine + 7,8-Didemethyl-8-hydroxy-5-deazariboflavin => Coenzyme F420-0. 7,8-Didemethyl-8-hydroxy-5-deazariboflavin + (2S)-Lactyl-2-diphospho-5'-guanosine <=> Coenzyme F420-0 + GMP (R09398, EC 2.7.8.28). Catalysed by LPPG:FO 2-phospho-L-lactate transferase: cofD (KUM42_06420).
- (2R)-3-Sulfolactate => 3-Sulfopyruvate. (2R)-3-Sulfolactate + NAD+ <=> 3-Sulfopyruvate + NADH + H+ (R07136, EC 1.1.1.37). Catalysed by malate dehydrogenase: mdh.
- D-Fructose 1,6-bisphosphate => D-Fructose 6-phosphate. D-Fructose 1,6-bisphosphate + H2O <=> D-Fructose 6-phosphate + Orthophosphate (R00762, EC 3.1.3.11). Catalysed by fructose-1,6-bisphosphatase II: glpX (KUM42_14720).
- 2-Phospho-D-glycerate <=> 3-Phospho-D-glycerate (R01518, EC 5.4.2.11). Catalysed by 2,3-bisphosphoglycerate-dependent phosphoglycerate mutase: KUM42_07770; 2,3-bisphosphoglycerate-dependent phosphoglycerate mutase: KUM42_12975.
- Phosphoenolpyruvate => Enolpyruvoyl-2-diphospho-5'-guanosine. Phosphoenolpyruvate + GTP <=> Enolpyruvoyl-2-diphospho-5'-guanosine + Diphosphate (R12646, EC 2.7.7.105). Catalysed by 2-phospho-L-lactate/phosphoenolpyruvate guanylyltransferase: cofC.
- Enolpyruvoyl-2-diphospho-5'-guanosine + 7,8-Didemethyl-8-hydroxy-5-deazariboflavin => Dehydro coenzyme F420-0. Enolpyruvoyl-2-diphospho-5'-guanosine + 7,8-Didemethyl-8-hydroxy-5-deazariboflavin <=> GMP + Dehydro coenzyme F420-0 (R12648, EC 2.7.8.28). Catalysed by LPPG:FO 2-phospho-L-lactate transferase: cofD.
